MapMan bin: External stimuli response > pathogen > pattern-triggered immunity (PTI) network > bacterial elicitor response > protein kinase (PCRK)
Species: Triticum turgidum
Database: MapMan bin assignment (PLAZA 5.0)
Identifier: 26.9.1.1.3
Parent bin: External stimuli response > pathogen > pattern-triggered immunity (PTI) network > bacterial elicitor response

Genes assigned to this bin (5):
TRITD1Av1G085690 TRITD2Bv1G243950 TRITD2Av1G279070 TRITD6Bv1G221230 TRITD6Av1G220600
